Response to Drought

Organism: Oryza barthii
Source: Plant Reactome R-OBA-9623744

Inferred computationally, by protein orthology, from the curated rice pathway; names of forms and residue numbers follow that pathway's proteins.

Part of: Responses to stimuli: abiotic stimuli and stresses
Child pathways:
- HSFA7/ HSFA6B-regulatory network-induced by drought and ABA.
- Abscisic acid (ABA) mediated signaling

Members (sub-pathways included) (11): OBART01G37100, OBART02G10450, OBART02G28280, OBART03G11970, OBART03G25910, OBART03G35230, OBART04G22430, OBART04G23100, OBART05G24110, OBART05G27960, OBART12G17230